Organism: Brevundimonas subvibrioides ATCC 15264. Proteins placed by automatic annotation (unreviewed entries).

Sub-pathway: XMP from IMP
Step 1 of 1: IMP dehydrogenase (EC 1.1.1.205). Genes: guaB (Bresu_1634, D9QGX9)
  IMP + NAD(+) + H2O = XMP + NADH + H(+) [RHEA:11708]

Pathway: XMP biosynthesis via de novo pathway (purine metabolism) in Brevundimonas subvibrioides ATCC 15264.
